One subsystem of Path2Models BMID000000140865, a genome-scale metabolic model of Methanocaldococcus sp. (strain FS406-22): 6 reactions and 6 genes.
The model assigns no subsystems; reactions are grouped by the KEGG pathway of their KEGG reaction, so a group may be only a fragment of its pathway. Arrows are two-way because the pipeline did not curate directions.

1. GTP 8,9-lyase (cyclic pyranopterin monophosphate-forming), EC 4.1.99.18
   H2O + GTP <=> diphosphate(3-) + cyclic pyranopterin monophosphate hydrate  (intracellular)
   Genes: moaC or moaA

2. R09395
   cyclic pyranopterin monophosphate hydrate + 2 a sulfur acceptor <=> Molybdopterin  (intracellular)
   Genes: MFS40622_RS07280

3. 2-amino-4-hydroxy-6-hydroxymethyl-7,8-dihydropteridine-diphosphate:4-aminobenzoate 2-amino-4-hydroxydihydropteridine-6-methenyltransferase, EC 2.5.1.15
   2-Amino-4-hydroxy-6-hydroxymethyl-7,8-dihydropteridine diphosphate + 4-aminobenzoate <=> diphosphate(3-) + 7,8-dihydropteroate  (intracellular)
   Genes: MetaCyc_GI4H_1021_MONOMER

4. 7-carboxy-7-carbaguanine:ammonia ligase (ADP-forming), EC 6.3.4.20
   H(+) + H2O + 7-cyano-7-deazaguanine + ADP + phosphate <=> NH4(+) + ATP + 7-carboxy-7-deazaguanine  (intracellular)
   Genes: queC

5. 2-amino-4-hydroxy-6-(erythro-1,2,3-trihydroxypropyl) dihydropteridine triphosphate lyase, EC 4.2.3.12
   H(+) + triphosphate(4-) + 6-pyruvoyl-5,6,7,8-tetrahydropterin <=> H(+) + 7,8-dihydroneopterin 3'-triphosphate(4-)  (intracellular)
   Genes: MFS40622_RS03290

6. 7,8-dihydroneopterin 3'-triphosphate acetaldehyde-lyase (6-carboxy-5,6,7,8-tetrahydropterin and triphosphate-forming), EC 4.1.2.50
   H(+) + H2O + 7,8-dihydroneopterin 3'-triphosphate(4-) <=> 2 H(+) + 6-carboxy-5,6,7,8-tetrahydropterin + triphosphate(4-) + acetaldehyde  (intracellular)
   Genes: MFS40622_RS03290

Subsystem: Folate biosynthesis